Glycine cleavage in Candidatus Walczuchella monophlebidarum

Genome GCF_000709555.1 (Bacteroidota); 1 of 5 orthologous groups present.

- Lpd, Dihydrolipoyl dehydrogenase (COG1249; EC 1.8.1.4): FNIIJ_RS00415 (WP_038436094.1, 467 aa), FNIIJ_RS01720 (WP_038436131.1, 117 aa), FNIIJ_RS01780 (WP_038436132.1, 71 aa)
Not found in this genome: GcvP1 (COG0403), GcvP2 (COG1003), GcvT (COG0404), GcvH (COG0509)
